DTTP biosynthesis in Marinifilum flexuosum

Class: Pyrimidine metabolism. Proteins placed by automatic annotation (unreviewed entries).

Member: thymidylate synthase (EC 2.1.1.45). Genes: thyA (BXY64_0534, A0A419X7E2)
  dUMP + (6R)-5,10-methylene-5,6,7,8-tetrahydrofolate = 7,8-dihydrofolate + dTMP [RHEA:12104]
